Organism: Spirodela polyrhiza
Source: MapMan bin assignment (PLAZA 5.0)

Genes assigned to this bin (2):
- Spipo1G0009300
- Spipo11G0061900

MapMan bin: Nutrient uptake > phosphorus assimilation > phosphate signalling > transcription factor (PHR1)
Identifier: 25.3.1.1
Parent bin: Nutrient uptake > phosphorus assimilation > phosphate signalling
